Organism: Solimonas terrae. Proteins placed by automatic annotation (unreviewed entries).

Sub-pathway: FAD from FMN
Step 1 of 1: FAD synthase (EC 2.7.7.2); riboflavin kinase (EC 2.7.1.26). Genes: G7Y85_15975 (A0A6M2BVN7)
  FMN + ATP + H(+) = FAD + diphosphate [RHEA:17237]
  riboflavin + ATP = FMN + ADP + H(+) [RHEA:14357]

Pathway: FAD biosynthesis (cofactor biosynthesis) in Solimonas terrae.
